Glutathione biosynthesis in Psychrobacter urativorans

Class: Sulfur metabolism. Proteins placed by automatic annotation (unreviewed entries).

Sub-pathway: glutathione from L-cysteine and L-glutamate
Step 1 of 2: glutamate--cysteine ligase (EC 6.3.2.2). Genes: gshA (AOC03_06625, A0A0M4SXQ5)
  L-cysteine + L-glutamate + ATP = gamma-L-glutamyl-L-cysteine + ADP + phosphate + H(+) [RHEA:13285]
Step 2 of 2: glutathione synthase (EC 6.3.2.3). Genes: gshB (AOC03_04250, A0A0M4TUP1)
  gamma-L-glutamyl-L-cysteine + glycine + ATP = glutathione + ADP + phosphate + H(+) [RHEA:13557]
